3,4-dihydroxybenzoate biosynthesis in Aeromicrobium phragmitis

Class: Aromatic compound metabolism. Proteins placed by automatic annotation (unreviewed entries).

Sub-pathway: 3,4-dihydroxybenzoate from 3-dehydroquinate
Step 2 of 2: 3-dehydroshikimate dehydratase (EC 4.2.1.118). Genes: D9V41_02040 (A0A3L8PSQ1)
  3-dehydroshikimate = 3,4-dihydroxybenzoate + H2O [RHEA:24848]
